Organism: Petunia axillaris
Source: MapMan bin assignment (PLAZA 5.0)

Subgroup 1 (3):
Peaxi162Scf00012g01521, Peaxi162Scf00004g04525, Peaxi162Scf00116g00093

Subgroup 2 (3):
Peaxi162Scf00074g01331, Peaxi162Scf00136g01214, Peaxi162Scf00904g00474

Arabinosyltransferase (1):
Peaxi162Scf00053g00006

Arabinosyltransferase (2):
Peaxi162Scf00064g00333, Peaxi162Scf00057g00420

Subgroup 5 (4):
Peaxi162Scf00009g00624, Peaxi162Scf00154g00613, Peaxi162Scf00209g00936, Peaxi162Scf00689g00542

MapMan bin: Protein modification > glycosylation > O-linked glycosylation > hydroxyproline O-linked glycosylation
Identifier: 18.1.2.1
Parent bin: Protein modification > glycosylation > O-linked glycosylation
Child terms with annotated genes: Protein modification > glycosylation > O-linked glycosylation > hydroxyproline O-linked glycosylation > hydroxyproline-O-arabinosyltransferase (HPAT) (3); Protein modification > glycosylation > O-linked glycosylation > hydroxyproline O-linked glycosylation > hydroxyproline-O-galactosyltransferase (HPGT) (3); Protein modification > glycosylation > O-linked glycosylation > hydroxyproline O-linked glycosylation > arabinosyltransferase (XEG113) (1); Protein modification > glycosylation > O-linked glycosylation > hydroxyproline O-linked glycosylation > arabinosyltransferase (RRA) (2); Protein modification > glycosylation > O-linked glycosylation > hydroxyproline O-linked glycosylation > hydroxyproline-O-galactosyltransferase (GALT) (4)
